Organism: Pyrrhoderma noxium. Proteins placed by automatic annotation (unreviewed entries).

Other members. Genes: PNOK_0333600 (A0A286UMD9)

Pathway: FMN biosynthesis (cofactor biosynthesis) in Pyrrhoderma noxium.
